Pathway: Tryptophan metabolism - Myroides odoratus
KEGG pathway moa00380
Organism: Myroides odoratus (Prokaryotes > Bacteria > Bacteroidota > Myroides)
Derived from the reference map by orthology, which does not show that the pathway is active here.
Class: Metabolism > Amino acid metabolism

Tryptophan metabolism, tryptophan => kynurenine => 2-aminomuconate (module M00038, partly present)
1. L-Tryptophan => L-Formylkynurenine. L-Tryptophan + Oxygen <=> L-Formylkynurenine (R00678, EC 1.13.11.11). Catalysed by tryptophan 2,3-dioxygenase: I6I89_16125.
2. L-Formylkynurenine => L-Kynurenine. Reaction R01959. No gene is listed for this step.
3. L-Kynurenine => 3-Hydroxy-L-kynurenine. L-Kynurenine + Oxygen + NADPH + H+ <=> 3-Hydroxy-L-kynurenine + NADP+ + H2O (R01960, EC 1.14.13.9). Catalysed by kynurenine 3-monooxygenase: I6I89_13575.
4. 3-Hydroxy-L-kynurenine => 3-Hydroxyanthranilate. 3-Hydroxy-L-kynurenine + H2O <=> 3-Hydroxyanthranilate + L-Alanine (R02668, EC 3.7.1.3). Catalysed by kynureninase: kynU (I6I89_13590).
5. 3-Hydroxyanthranilate => 2-Amino-3-carboxymuconate semialdehyde. 3-Hydroxyanthranilate + Oxygen <=> 2-Amino-3-carboxymuconate semialdehyde (R02665, EC 1.13.11.6). Catalysed by 3-hydroxyanthranilate 3,4-dioxygenase: I6I89_17215.
6. 2-Amino-3-carboxymuconate semialdehyde => 2-Aminomuconate semialdehyde. Reaction R04323. No gene is listed for this step.
7. 2-Aminomuconate semialdehyde => 2-Aminomuconate. Reaction R03889. No gene is listed for this step.

Further reactions
  3-Hydroxyanthranilate => Cinnavalininate. 2 3-Hydroxyanthranilate + 4 Oxygen <=> Cinnavalininate + 2 Superoxide + 2 Hydrogen peroxide + 2 H+ (R02670, EC 1.11.1.6). Catalysed by catalase: I6I89_11155.
  L-Formylkynurenine => Formylanthranilate. L-Formylkynurenine + H2O <=> Formylanthranilate + L-Alanine (R03936, EC 3.7.1.3). Catalysed by kynureninase: kynU.
  L-Kynurenine => Anthranilate. L-Kynurenine + H2O <=> Anthranilate + L-Alanine (R00987, EC 3.7.1.3). Catalysed by kynureninase: kynU.
  2-Oxoadipate => Glutaryl-CoA. 2-Oxoadipate + CoA + NAD+ <=> Glutaryl-CoA + CO2 + NADH + H+ (R01933, EC 1.2.1.-). Catalysed by dihydrolipoyl dehydrogenase: lpdA (I6I89_02475), lpdA (I6I89_04515), lpdA (I6I89_06925); 2-oxoglutarate dehydrogenase E2 component (dihydrolipoamide succinyltransferase): I6I89_13530, odhB (I6I89_14415).
  Glutaryl-CoA => Crotonoyl-CoA. Glutaryl-CoA + Electron-transferring flavoprotein <=> Crotonoyl-CoA + Reduced electron-transferring flavoprotein + CO2 (R02488, EC 1.3.8.6). Catalysed by glutaryl-CoA dehydrogenase: I6I89_15200.
  Acetoacetyl-CoA => Acetyl-CoA. 2 Acetyl-CoA <=> CoA + Acetoacetyl-CoA (R00238, EC 2.3.1.9). Catalysed by acetyl-CoA C-acetyltransferase: I6I89_06930, I6I89_12630.
